Pathway: Glyoxylate and dicarboxylate metabolism - Lipotes vexillifer (Yangtze River dolphin)
KEGG pathway lve00630
Organism: Lipotes vexillifer (Yangtze River dolphin) (Eukaryotes > Animals > Mammals > Artiodactyla)
The steps and any description are KEGG's general ones. This genome's genes are matched to them by orthology.
Class: Metabolism > Carbohydrate metabolism

Propanoyl-CoA metabolism, propanoyl-CoA => succinyl-CoA (module M00741, complete in this genome):
Step 1: Propanoyl-CoA => (S)-Methylmalonyl-CoA. ATP + Propanoyl-CoA + HCO3- <=> ADP + Orthophosphate + (S)-Methylmalonyl-CoA (R01859, EC 6.4.1.3). Catalysed by propionyl-CoA carboxylase alpha subunit: PCCA (103079701); propionyl-CoA carboxylase beta subunit: PCCB (103069553).
Step 2: (S)-Methylmalonyl-CoA => (R)-Methylmalonyl-CoA. (R)-Methylmalonyl-CoA <=> (S)-Methylmalonyl-CoA (R02765, EC 5.1.99.1). Catalysed by methylmalonyl-CoA/ethylmalonyl-CoA epimerase: MCEE (103087556).
Step 3: (R)-Methylmalonyl-CoA <=> Succinyl-CoA (R00833, EC 5.4.99.2). Catalysed by methylmalonyl-CoA mutase: MMUT (103080380).

Photorespiration (module M00532, partly present):
Step 1: D-Ribulose 1,5-bisphosphate => 2-Phosphoglycolate + 3-Phospho-D-glycerate. Reaction R03140. No gene is listed for this step.
Step 2: 2-Phosphoglycolate => Glycolate. 2-Phosphoglycolate + H2O <=> Glycolate + Orthophosphate (R01334, EC 3.1.3.18). Catalysed by phosphoglycolate phosphatase: PGP (103074773).
Step 3: Glycolate + Oxygen <=> Glyoxylate + Hydrogen peroxide (R00475, EC 1.1.3.15). Catalysed by (S)-2-hydroxy-acid oxidase: HAO1 (103077020), HAO2 (103082766).
Step 4: Hydrogen peroxide => Oxygen. 2 Hydrogen peroxide <=> Oxygen + 2 H2O (R00009, EC 1.11.1.6). Catalysed by catalase: CAT (103076772).
Step 5: From the product of step 3: Glyoxylate + L-Glutamate => 2-Oxoglutarate + Glycine. Glycine + 2-Oxoglutarate <=> Glyoxylate + L-Glutamate (R00372, EC 2.6.1.44). Catalysed by alanine-glyoxylate transaminase / (R)-3-amino-2-methylpropionate-pyruvate transaminase: AGXT2 (103080731); alanine-glyoxylate transaminase / serine-glyoxylate transaminase / serine-pyruvate transaminase: AGXT (103081833).
- Alternative to step 5: Glyoxylate => Glycine. L-Alanine + Glyoxylate <=> Pyruvate + Glycine (R00369, EC 2.6.1.44). Catalysed by alanine-glyoxylate transaminase / (R)-3-amino-2-methylpropionate-pyruvate transaminase: AGXT2; alanine-glyoxylate transaminase / serine-glyoxylate transaminase / serine-pyruvate transaminase: AGXT.
Step 6: Glycine => L-Serine. 5,10-Methylenetetrahydrofolate + Glycine + H2O <=> Tetrahydrofolate + L-Serine (R00945, EC 2.1.2.1). Catalysed by glycine hydroxymethyltransferase: SHMT2 (103072453), SHMT1 (103076407).
Step 7: L-Serine + Glyoxylate <=> Hydroxypyruvate + Glycine (R00588, EC 2.6.1.45). Catalysed by alanine-glyoxylate transaminase / serine-glyoxylate transaminase / serine-pyruvate transaminase: AGXT.
Step 8: Hydroxypyruvate => D-Glycerate. D-Glycerate + NAD+ <=> Hydroxypyruvate + NADH + H+ (R01388, EC 1.1.1.81). Catalysed by glyoxylate/hydroxypyruvate reductase: GRHPR (103071384). Alternatively: D-Glycerate + NADP+ <=> Hydroxypyruvate + NADPH + H+ (R01392, EC 1.1.1.79, 1.1.1.81). Catalysed by glyoxylate/hydroxypyruvate reductase: GRHPR.
Step 9: D-Glycerate => 3-Phospho-D-glycerate. Reaction R01514. No gene is listed for this step.
Step 10: From the product of step 7: Glycine => Ammonia. Glycine + Tetrahydrofolate + NAD+ <=> 5,10-Methylenetetrahydrofolate + Ammonia + CO2 + NADH + H+ (R01221, EC 1.4.1.27). Catalysed by glycine cleavage system P protein (glycine dehydrogenase): GLDC (103077978); dihydrolipoyl dehydrogenase: DLD (103072028); glycine cleavage system T protein (aminomethyltransferase): AMT (103075868); glycine cleavage system H protein: 103069940, 103079520.

Glyoxylate cycle (module M00012, partly present):
Step 1: Acetyl-CoA + Oxaloacetate <=> Citrate. Citrate + CoA <=> Acetyl-CoA + H2O + Oxaloacetate (R00351, EC 2.3.3.1). Catalysed by citrate synthase: CS (103083001).
Step 2: Citrate <=> cis-Aconitate. Citrate <=> cis-Aconitate + H2O (R01325, EC 4.2.1.3). Catalysed by aconitate hydratase: ACO2 (103076808), ACO1 (103083353).
Step 3: cis-Aconitate <=> Isocitrate. Isocitrate <=> cis-Aconitate + H2O (R01900, EC 4.2.1.3). Catalysed by aconitate hydratase: ACO2, ACO1.
Step 4: Isocitrate => Glyoxylate. Reaction R00479. No gene is listed for this step.
Step 5: Acetyl-CoA + Glyoxylate => (S)-Malate. Reaction R00472 or R00473 then R10612. No gene is listed for this step.
Step 6: (S)-Malate <=> Oxaloacetate. (S)-Malate + NAD+ <=> Oxaloacetate + NADH + H+ (R00342, EC 1.1.1.37). Catalysed by malate dehydrogenase: MDH1 (103076659); malate dehydrogenase: MDH2 (103084096).

Further reactions:
- Acetyl-CoA => Acetoacetyl-CoA. 2 Acetyl-CoA <=> CoA + Acetoacetyl-CoA (R00238, EC 2.3.1.9). Catalysed by acetyl-CoA C-acetyltransferase: ACAT1 (103069776), ACAT2 (103091665).
- (2S)-Ethylmalonyl-CoA <=> (2R)-Ethylmalonyl-CoA (R09979, EC 5.1.99.1). Catalysed by methylmalonyl-CoA/ethylmalonyl-CoA epimerase: MCEE.
- Glycolate <=> Glyoxylate. Glycolate + NADP+ <=> Glyoxylate + NADPH + H+ (R00465, EC 1.1.1.79). Catalysed by glyoxylate/hydroxypyruvate reductase: GRHPR.
- L-Glutamate => L-Glutamine. ATP + L-Glutamate + Ammonia <=> ADP + Orthophosphate + L-Glutamine (R00253, EC 6.3.1.2). Catalysed by glutamine synthetase: GLUL (103069050).
- Hydroxypyruvate <=> 2-Hydroxy-3-oxopropanoate (R01394, EC 5.3.1.22). Catalysed by hydroxypyruvate isomerase: HYI (103081999).
- D-Glycerate => 2-Phospho-D-glycerate. D-Glycerate + ATP <=> 2-Phospho-D-glycerate + ADP (R08572, EC 2.7.1.165). Catalysed by glycerate 2-kinase: GLYCTK (103086242).
- Acetate => Acetyl-CoA. ATP + Acetate + CoA <=> AMP + Diphosphate + Acetyl-CoA (R00235, EC 6.2.1.1). Catalysed by acetyl-CoA synthetase: ACSS1 (103073290), ACSS2 (103086968).
- 4-Hydroxy-2-oxoglutarate <=> Pyruvate + Glyoxylate (R00470, EC 4.1.3.16). Catalysed by 4-hydroxy-2-oxoglutarate aldolase: 103077167, HOGA1 (103089444).
- N-Formylderivatives => Formate. L-Formylkynurenine + H2O <=> Formate + L-Kynurenine (R01959, EC 3.5.1.9). Catalysed by arylformamidase: AFMID (103072321).

Modules complete in this genome:
- Propanoyl-CoA metabolism, propanoyl-CoA => succinyl-CoA (M00741)
- Glycine cleavage system (M00621)
